# Phosphonate and phosphinate metabolism - Harpia harpyja (harpy eagle)
KEGG pathway hhar00440
Organism: Harpia harpyja (harpy eagle) (Eukaryotes > Animals > Birds > Accipitriformes)
The steps and any description are KEGG's general ones. This genome's genes are matched to them by orthology.
Only part of this genome's gene assignments is listed here.
Class: Metabolism > Metabolism of other amino acids

[Reactions]
* 2-Aminoethylphosphonate => CMP-2-aminoethylphosphonate. CTP + 2-Aminoethylphosphonate <=> Diphosphate + CMP-2-aminoethylphosphonate (R04247, EC 2.7.7.14). Catalysed by ethanolamine-phosphate cytidylyltransferase: PCYT2 (128150634).
* CMP-2-aminoethylphosphonate => Diacylglyceryl-2-aminoethylphosphonate. CMP-2-aminoethylphosphonate + 1,2-Diacyl-sn-glycerol <=> CMP + Diacylglyceryl-2-aminoethylphosphonate (R04920, EC 2.7.8.1). Catalysed by ethanolaminephosphotransferase: 128142357, SELENOI (128151883); choline/ethanolamine phosphotransferase: CEPT1 (128154099).
* N-Trimethyl-2-aminoethylphosphonate => CMP-N-trimethyl-2-aminoethylphosphonate. CTP + N-Trimethyl-2-aminoethylphosphonate <=> Diphosphate + CMP-N-trimethyl-2-aminoethylphosphonate (R02590, EC 2.7.7.15). Catalysed by choline-phosphate cytidylyltransferase: PCYT1B (128145106), PCYT1A (128148723).
* CMP-N-trimethyl-2-aminoethylphosphonate => Diacylglyceryl-N-trimethyl-2-aminoethylphosphonate. CMP-N-trimethyl-2-aminoethylphosphonate + 1,2-Diacyl-sn-glycerol <=> CMP + Diacylglyceryl-N-trimethyl-2-aminoethylphosphonate (R04922, EC 2.7.8.2). Catalysed by diacylglycerol cholinephosphotransferase: CHPT1 (128143555); choline/ethanolamine phosphotransferase: CEPT1.
